# alpha-Linolenic acid metabolism - Pseudomonas asturiensis
KEGG pathway past00592
Organism: Pseudomonas asturiensis (Prokaryotes > Bacteria > other Gammaproteobacteria > Pseudomonas)
Genes are placed on KEGG's reference pathway by orthology. The organism may not use every step.
Class: Metabolism > Lipid metabolism

Reactions:
- 3-Oxo-OPC8-CoA => OPC6-CoA. OPC6-CoA + Acetyl-CoA <=> CoA + 3-Oxo-OPC8-CoA (R07891, EC 2.3.1.16). Catalysed by acetyl-CoA acyltransferase: fadA (N015_10615).
- 3-Oxo-OPC6-CoA => OPC4-CoA. OPC4-CoA + Acetyl-CoA <=> CoA + 3-Oxo-OPC6-CoA (R07895, EC 2.3.1.16). Catalysed by acetyl-CoA acyltransferase: fadA.
- 3-Oxo-OPC4-CoA => (+)-7-Isojasmonic acid CoA. (+)-7-Isojasmonic acid CoA + Acetyl-CoA <=> CoA + 3-Oxo-OPC4-CoA (R07899, EC 2.3.1.16). Catalysed by acetyl-CoA acyltransferase: fadA.
